# Cyanoamino acid metabolism - Thauera humireducens Piv1
KEGG pathway thau00460
Organism: Thauera humireducens Piv1 (Prokaryotes > Bacteria > Betaproteobacteria > Thauera)
Projected from a reference pathway through KEGG orthologs, so not all of it need apply to this organism.
Class: Metabolism > Metabolism of other amino acids

## Reactions
* Formamide => Ammonia. Formamide + H2O <=> Formate + Ammonia (R00524, EC 3.5.1.49). Catalysed by formamidase: fmdA (C4PIVTH_0991).
* L-Asparagine => L-Aspartate. L-Asparagine + H2O <=> L-Aspartate + Ammonia (R00485, EC 3.5.1.1). Catalysed by L-asparaginase: C4PIVTH_0758, C4PIVTH_2724.
* 3-Cyano-L-alanine => gamma-Glutamyl-beta-cyanoalanine. 3-Cyano-L-alanine + L-Glutamate <=> gamma-Glutamyl-beta-cyanoalanine + H2O (R03970, EC 2.3.2.2). Catalysed by gamma-glutamyltranspeptidase / glutathione hydrolase: C4PIVTH_0705.
* 3-Aminopropiononitrile => gamma-Glutamyl-beta-aminopropiononitrile. 3-Aminopropiononitrile + L-Glutamate <=> gamma-Glutamyl-beta-aminopropiononitrile + H2O (R03971, EC 2.3.2.2). Catalysed by gamma-glutamyltranspeptidase / glutathione hydrolase: C4PIVTH_0705.
* Glycine <=> L-Serine. 5,10-Methylenetetrahydrofolate + Glycine + H2O <=> Tetrahydrofolate + L-Serine (R00945, EC 2.1.2.1). Catalysed by glycine hydroxymethyltransferase: glyA (C4PIVTH_2425).
